One subsystem of 2781983.3 (emmamglass/ProbioticsAndWomensHealth), a genome-scale metabolic model of Brachybacterium epidermidis: 20 reactions and 24 genes.
The model file names no subsystems; reactions are grouped by the subsystem or pathway that their identifiers have in BiGG, VMH, KEGG or MetaCyc, so a group may be only a fragment of its pathway.
Gene identifiers with a prefix, such as brx:BH708_02160, appear to be sequence matches in KEGG and can belong to other species.

1. 6-phosphoglucose dehydrogenase, EC 1.1.1.49
   NADP + beta-D-Glucose 6-phosphate <=> NADPH + H+ + 6-phospho-D-glucono-1-5-lactone  (cytosol)
   Genes: brx:BH708_02160

2. 6-Phosphogluconolactonase, EC 3.1.1.31
   H2O + 6-phospho-D-glucono-1-5-lactone <=> H+ + 6-Phospho-D-gluconate  (cytosol)
   Genes: jde:Jden_1260 or brz:CFK38_06750

3. Phosphogluconate Dehydrogenase (Decarboxylating), EC 1.1.1.351, 1.1.1.44
   6-Phospho-D-gluconate + NADP <=> D-Ribulose5-phosphate + NADPH + CO2  (cytosol)
   Genes: mkr:MKOR_00050 or bfa:Bfae_07950

4. Erythrose-4-Phosphate Epimerase, EC 5.1.3.1
   D-Ribulose5-phosphate <=> D-Xylulose5-phosphate  (cytosol)
   Genes: brr:C1N80_10900

5. Transketolase, EC 2.2.1.1
   alpha-D-Ribose 5-phosphate + D-Xylulose5-phosphate <=> Glyceraldehyde3-phosphate + Sedoheptulose7-phosphate  (cytosol)
   Genes: brr:C1N80_11310

6. 2-Deoxy-D-Ribose-5-Phosphate Acetaldehyde-Lyase (D-Glyceraldehyde-3-Phosphate-Forming), EC 4.1.2.4
   deoxyribose-5-phosphate <=> Glyceraldehyde3-phosphate + Acetaldehyde  (cytosol)
   Genes: bsau:DWV08_08045

7. Transaldolase, EC 2.2.1.2
   Sedoheptulose7-phosphate + Glyceraldehyde3-phosphate <=> D-Erythrose4-phosphate + D-fructose-6-phosphate  (cytosol)
   Genes: brx:BH708_02165

8. D-Fructose 6-phosphate:D-glyceraldehyde-3-phosphate glycolaldehyde transferase, EC 2.2.1.1
   D-Xylulose5-phosphate + D-Erythrose4-phosphate <=> Glyceraldehyde3-phosphate + 6-O-phosphonato-beta-D-fructofuranose  (cytosol)
   Genes: brr:C1N80_11310

9. D-Xylulose 5-Phosphate D-Glyceraldehyde-3-Phosphate-Lyase (Adding Phosphate; Acetyl-Phosphate-Forming), EC 4.1.2.22, 4.1.2.9
   Phosphate + D-Xylulose5-phosphate => H2O + Glyceraldehyde3-phosphate + Acetylphosphate  (cytosol)
   Genes: bfa:Bfae_22210

10. 5-phosphoribose isomerase, EC 5.3.1.6
   ribose-5-phosphate <=> D-Ribulose5-phosphate  (cytosol)
   Genes: bsau:DWV08_03110

11. 6-phospho-D-gluconate:NADP+ 2-oxidoreductase, EC 1.1.1.43
   NADP + 6-Phospho-D-gluconate <=> 6-Phospho-2-dehydro-D-gluconate + NADPH + H+  (cytosol)
   Genes: svc:STVA_44280

12. 6-Phospho-2-dehydro-D-gluconate:NAD+ 2-oxidoreductase, EC 1.1.1.43
   NAD + 6-Phospho-D-gluconate <=> 6-Phospho-2-dehydro-D-gluconate + NADH + H+  (cytosol)
   Genes: svc:STVA_44280

13. Gluconokinase, EC 2.7.1.12
   GLCN + ATP <=> ADP + H+ + 6-Phospho-D-gluconate  (cytosol)
   Genes: brx:BH708_12690

14. ATP:(R)-glycerate 2-phosphotransferase, EC 2.7.1.-, 2.7.1.165, 2.7.1.31
   Glycerate + ATP <=> 2-Phospho-D-glycerate + ADP + H+  (cytosol)
   Genes: bgg:CFK41_06485 or caer:CSV91_07250

15. beta-D-Glucose:NADP+ 1-oxoreductase, EC 1.1.1.119, 1.1.1.47
   NADP + beta-D-Glucose <=> Gluconolactone + NADPH + H+  (cytosol)
   Genes: mem:Memar_2033

16. beta-D-Glucose:NAD+ 1-oxoreductase, EC 1.1.1.118, 1.1.1.47
   NAD + beta-D-Glucose <=> NADH + H+ + Gluconolactone  (cytosol)
   Genes: mem:Memar_2033

17. Ribokinase, EC 2.7.1.15
   D-Ribose + ATP <=> ADP + H+ + ribose-5-phosphate  (cytosol)
   Genes: mbj:KQ51_01759 or paut:Pdca_13640 or ccap:AES38_01365 or sera:Ser39006_001455 or bsau:DWV08_13695

18. 5-phosphoribose pyrophosphorylase, EC 2.7.6.1
   ribose-5-phosphate + ATP <=> AMP + H+ + PRPP  (cytosol)
   Genes: brv:CFK39_14620

19. Deoxyribokinase, EC 2.7.1.15
   ADP + H+ + deoxyribose-5-phosphate <=> Thyminose + ATP  (cytosol)
   Genes: mbj:KQ51_01759 or paut:Pdca_13640 or ccap:AES38_01365 or sera:Ser39006_001455 or bsau:DWV08_13695

20. Phosphoglucomutase, EC 5.4.2.2, 5.4.2.7
   Ribose 1-phosphate <=> alpha-D-Ribose 5-phosphate  (cytosol)
   Genes: brr:C1N80_15160 or stur:STURON_00823

Genes: brx:BH708_02160, mkr:MKOR_00050, bfa:Bfae_07950, bgg:CFK41_06485, caer:CSV91_07250, bsau:DWV08_08045, brv:CFK39_14620, mem:Memar_2033, brx:BH708_02165, mbj:KQ51_01759, paut:Pdca_13640, ccap:AES38_01365, sera:Ser39006_001455, bsau:DWV08_13695, brr:C1N80_10900, jde:Jden_1260, brz:CFK38_06750, bsau:DWV08_03110, brr:C1N80_11310, brr:C1N80_15160, stur:STURON_00823, svc:STVA_44280, bfa:Bfae_22210, brx:BH708_12690

Subsystem: Pentose phosphate pathway